Organism: Phyllostachys edulis
Source: MapMan bin assignment (PLAZA 5.0)

Genes assigned to this bin (1):
- PH02Gene27683

MapMan bin: Protein biosynthesis > organelle machinery > mitochondrial ribosome > large ribosomal subunit proteome > component mtRPL6
Identifier: 17.7.1.1.7
Parent bin: Protein biosynthesis > organelle machinery > mitochondrial ribosome > large ribosomal subunit proteome
